A KEGG organism pathway
Organism: Citrobacter telavivensis (Prokaryotes > Bacteria > Enterobacteria > Citrobacter)
Projected from a reference pathway through KEGG orthologs, so not all of it need apply to this organism.

Reaction sequence 1
1) Nitrate => Nitrite. Nitrite + Acceptor + H2O <=> Nitrate + Reduced acceptor (R00798, EC 1.7.99.-). Catalysed by nitrate reductase / nitrite oxidoreductase, alpha subunit: GBC03_16220, GBC03_17265; nitrate reductase / nitrite oxidoreductase, beta subunit: narH (GBC03_16225), narH (GBC03_17260); nitrate reductase gamma subunit: narI (GBC03_16235), narI (GBC03_17250); nitrate reductase (cytochrome): napA (GBC03_13295); nitrate reductase (cytochrome), electron transfer subunit: napB (GBC03_13310). Alternatively: Nitrate + Hydroquinone <=> Nitrite + Quinone + H2O (R09497, EC 1.7.5.1). Catalysed by nitrate reductase / nitrite oxidoreductase, alpha subunit: GBC03_16220, GBC03_17265; nitrate reductase / nitrite oxidoreductase, beta subunit: narH; nitrate reductase gamma subunit: narI. Alternatively: 2 Ferrocytochrome + Nitrate <=> 2 Ferricytochrome + Nitrite + H2O (R03071, EC 1.9.6.1). Catalysed by nitrate reductase (cytochrome): napA.
2) Nitrite => Ammonia. Ammonia + 3 NAD+ + 2 H2O <=> Nitrite + 3 NADH + 3 H+ (R00787, EC 1.7.1.15). Catalysed by nitrite reductase (NADH) large subunit: nirB (GBC03_02530); nitrite reductase (NADH) small subunit: nirD (GBC03_02535). Alternatively: Ammonia + 2 H2O + 6 Ferricytochrome c <=> Nitrite + 6 Ferrocytochrome c + 6 H+ (R05712, EC 1.7.2.2). Catalysed by nitrite reductase (cytochrome c-552): nrfA (GBC03_06725).

Further reactions
* Carbamoyl phosphate => Carbamate. ATP + Carbamate <=> ADP + Carbamoyl phosphate (R01395, EC 2.7.2.2). Catalysed by carbamate kinase: arcC (GBC03_07790), arcC (GBC03_08885), GBC03_09290, GBC03_25960.
* Ammonia => L-Glutamine. ATP + L-Glutamate + Ammonia <=> ADP + Orthophosphate + L-Glutamine (R00253, EC 6.3.1.2). Catalysed by glutamine synthetase: GBC03_05180.
* L-Glutamate <=> Ammonia. L-Glutamate + NADP+ + H2O <=> 2-Oxoglutarate + Ammonia + NADPH + H+ (R00248, EC 1.4.1.13, 1.4.1.4). Catalysed by glutamate dehydrogenase (NADP+): GBC03_18850; glutamate synthase (NADPH) large chain: gltB (GBC03_28285); glutamate synthase (NADPH) small chain: GBC03_28290.
* L-Glutamine => L-Glutamate. 2 L-Glutamate + NADP+ <=> L-Glutamine + 2-Oxoglutarate + NADPH + H+ (R00114, EC 1.4.1.13). Catalysed by glutamate synthase (NADPH) large chain: gltB; glutamate synthase (NADPH) small chain: GBC03_28290.
* CO2 => HCO3-. HCO3- + H+ <=> CO2 + H2O (R10092, EC 4.2.1.1). Catalysed by carbonic anhydrase: GBC03_12110, GBC03_25145; carbonic anhydrase: GBC03_28515.
* HCO3- + Cyanate => Carbamate. Cyanate + H+ + HCO3- <=> CO2 + Carbamate (R03546, EC 4.2.1.104). Catalysed by cyanate lyase: cynS (GBC03_12105).
* Hydroxylamine => Ammonia. Ammonia + NAD+ + H2O <=> Hydroxylamine + NADH + H+ (R00143, EC 1.7.99.1). Catalysed by hydroxylamine reductase: hcp (GBC03_21185).

Other genes on the map
* GBC03_16215: NarK family nitrate\/nitrite MFS transporter [K02575]
* GBC03_17270: NarK family nitrate\/nitrite MFS transporter [K02575]

Name of this pathway: Nitrogen metabolism - Citrobacter telavivensis
KEGG pathway ctel00910
Class: Metabolism > Energy metabolism

Modules complete in this genome
* Dissimilatory nitrate reduction, nitrate => ammonia (M00530)
